L-histidine biosynthesis in Pantoea deleyi

Class: Amino-acid biosynthesis. Proteins placed by automatic annotation (unreviewed entries).

Sub-pathway: L-histidine from 5-phospho-alpha-D-ribose 1-diphosphate
Step 1 of 9: ATP phosphoribosyltransferase (EC 2.4.2.17). Genes: hisG (FJW01_00855, A0A506QXE7)
  1-(5-phospho-beta-D-ribosyl)-ATP + diphosphate = 5-phospho-alpha-D-ribose 1-diphosphate + ATP [RHEA:18473]
Step 3 of 9: phosphoribosyl-AMP cyclohydrolase (EC 3.5.4.19); phosphoribosyl-ATP diphosphatase (EC 3.6.1.31). Genes: hisI (FJW01_00890, A0A506QW78)
  1-(5-phospho-beta-D-ribosyl)-5'-AMP + H2O = 1-(5-phospho-beta-D-ribosyl)-5-[(5-phospho-beta-D-ribosylamino)methylideneamino]imidazole-4-carboxamide [RHEA:20049]
  1-(5-phospho-beta-D-ribosyl)-ATP + H2O = 1-(5-phospho-beta-D-ribosyl)-5'-AMP + diphosphate + H(+) [RHEA:22828]
Step 4 of 9: 1-(5-phosphoribosyl)-5-[(5-phosphoribosylamino)methylideneamino]imidazole-4-carboxamide isomerase (EC 5.3.1.16). Genes: hisA (FJW01_00880, A0A506QSY8)
  1-(5-phospho-beta-D-ribosyl)-5-[(5-phospho-beta-D-ribosylamino)methylideneamino]imidazole-4-carboxamide = 5-[(5-phospho-1-deoxy-D-ribulos-1-ylimino)methylamino]-1-(5-phospho-beta-D-ribosyl)imidazole-4-carboxamide [RHEA:15469]
Step 5 of 9: imidazole glycerol-phosphate synthase (EC 4.3.2.10). Genes: hisF (FJW01_00885, A0A506QTN7)
  5-[(5-phospho-1-deoxy-D-ribulos-1-ylimino)methylamino]-1-(5-phospho-beta-D-ribosyl)imidazole-4-carboxamide + L-glutamine = D-erythro-1-(imidazol-4-yl)glycerol 3-phosphate + 5-amino-1-(5-phospho-beta-D-ribosyl)imidazole-4-carboxamide + L-glutamate + H(+) [RHEA:24793]
Step 5 of 9: imidazole glycerol-phosphate synthase (EC 4.3.2.10); glutaminase (EC 3.5.1.2). Genes: hisH (FJW01_00875, A0A506QTC6)
  5-[(5-phospho-1-deoxy-D-ribulos-1-ylimino)methylamino]-1-(5-phospho-beta-D-ribosyl)imidazole-4-carboxamide + L-glutamine = D-erythro-1-(imidazol-4-yl)glycerol 3-phosphate + 5-amino-1-(5-phospho-beta-D-ribosyl)imidazole-4-carboxamide + L-glutamate + H(+) [RHEA:24793]
  L-glutamine + H2O = L-glutamate + NH4(+) [RHEA:15889]
Step 6 of 9: imidazoleglycerol-phosphate dehydratase (EC 4.2.1.19); histidinol-phosphatase (EC 3.1.3.15). Genes: hisB (FJW01_00870, A0A506QT18)
  D-erythro-1-(imidazol-4-yl)glycerol 3-phosphate = 3-(imidazol-4-yl)-2-oxopropyl phosphate + H2O [RHEA:11040]
  L-histidinol phosphate + H2O = L-histidinol + phosphate [RHEA:14465]
Step 7 of 9: histidinol-phosphate transaminase (EC 2.6.1.9). Genes: hisC (FJW01_00865, A0A506QYC7)
  L-histidinol phosphate + 2-oxoglutarate = 3-(imidazol-4-yl)-2-oxopropyl phosphate + L-glutamate [RHEA:23744]
Step 9 of 9: histidinol dehydrogenase (EC 1.1.1.23). Genes: hisD (FJW01_00860, A0A506QUM4)
  L-histidinol + 2 NAD(+) + H2O = L-histidine + 2 NADH + 3 H(+) [RHEA:20641]
